Organism: Acidithiobacillus ferrooxidans. Proteins placed by automatic annotation (unreviewed entries).

Other members. Genes: A4H96_09825 (A0A179BEM9), A4H96_06985 (A0A179BI77), cobA (DN052_11860, A0A2W1KF36)

Pathway: siroheme biosynthesis (porphyrin-containing compound metabolism) in Acidithiobacillus ferrooxidans.
